Tetrahydrofolate biosynthesis in Nocardioides cavernae

Class: Cofactor biosynthesis. Proteins placed by automatic annotation (unreviewed entries).

Sub-pathway: 2-amino-4-hydroxy-6-hydroxymethyl-7,8-dihydropteridine diphosphate from 7,8-dihydroneopterin triphosphate
Step 3 of 4: dihydroneopterin aldolase (EC 4.1.2.25). Genes: F4692_001970 (A0A7Y9KSS8)
  7,8-dihydroneopterin = 6-hydroxymethyl-7,8-dihydropterin + glycolaldehyde [RHEA:10540]
Step 4 of 4: 2-amino-4-hydroxy-6-hydroxymethyldihydropteridine diphosphokinase (EC 2.7.6.3). Genes: F4692_001971 (A0A7Y9KTG6)
  6-hydroxymethyl-7,8-dihydropterin + ATP = (7,8-dihydropterin-6-yl)methyl diphosphate + AMP + H(+) [RHEA:11412]

Sub-pathway: 7,8-dihydrofolate from 2-amino-4-hydroxy-6-hydroxymethyl-7,8-dihydropteridine diphosphate and 4-aminobenzoate
Step 1 of 2: dihydropteroate synthase (EC 2.5.1.15). Genes: F4692_001969 (A0A7Y9KPK8)
  (7,8-dihydropterin-6-yl)methyl diphosphate + 4-aminobenzoate = 7,8-dihydropteroate + diphosphate [RHEA:19949]

Sub-pathway: 5,6,7,8-tetrahydrofolate from 7,8-dihydrofolate
Step 1 of 1: dihydrofolate reductase (EC 1.5.1.3). Genes: F4692_003839 (A0A7Y9H694)
  (6S)-5,6,7,8-tetrahydrofolate + NADP(+) = 7,8-dihydrofolate + NADPH + H(+) [RHEA:15009]
